Glycerophospholipid metabolism - Thermococcus celer
KEGG pathway tce00564
Organism: Thermococcus celer (Prokaryotes > Archaea > Methanobacteriota > Thermococcus)
Genes are placed on KEGG's reference pathway by orthology. The organism may not use every step.
Only part of this genome's gene assignments is listed here.
Class: Metabolism > Lipid metabolism

## Reactions
* sn-Glycero-3-phosphocholine => sn-Glycerol 3-phosphate + Choline. sn-Glycero-3-phosphocholine + H2O <=> Choline + sn-Glycerol 3-phosphate (R01030, EC 3.1.4.46). Catalysed by glycerophosphoryl diester phosphodiesterase: A3L02_09720, A3L02_09725.
* Glycerone phosphate => sn-Glycerol 1-phosphate. sn-Glycerol 1-phosphate + NAD+ <=> Glycerone phosphate + NADH + H+ (R05679, EC 1.1.1.261). Catalysed by glycerol-1-phosphate dehydrogenase [NAD(P)+]: egsA (A3L02_04980).
* sn-Glycerol 1-phosphate => 3-(O-Geranylgeranyl)-sn-glycerol 1-phosphate. Geranylgeranyl diphosphate + sn-Glycerol 1-phosphate <=> Diphosphate + 3-(O-Geranylgeranyl)-sn-glycerol 1-phosphate (R04158, EC 2.5.1.41). Catalysed by phosphoglycerol geranylgeranyltransferase: A3L02_05075.
* 3-(O-Geranylgeranyl)-sn-glycerol 1-phosphate => 2,3-Bis-(O-geranylgeranyl)-sn-glycerol 1-phosphate. Geranylgeranyl diphosphate + 3-(O-Geranylgeranyl)-sn-glycerol 1-phosphate <=> Diphosphate + 2,3-Bis-(O-geranylgeranyl)-sn-glycerol 1-phosphate (R04520, EC 2.5.1.42). Catalysed by geranylgeranylglycerol-phosphate geranylgeranyltransferase: ubiA (A3L02_06675).
* 2,3-Bis-(O-geranylgeranyl)-sn-glycerol 1-phosphate => CDP-2,3-bis-(O-geranylgeranyl)-sn-glycerol. CTP + 2,3-Bis-(O-geranylgeranyl)-sn-glycerol 1-phosphate <=> Diphosphate + CDP-2,3-bis-(O-geranylgeranyl)-sn-glycerol (R08966, EC 2.7.7.67). Catalysed by CDP-2,3-bis-(O-geranylgeranyl)-sn-glycerol synthase: A3L02_07560.
* 2,3-Bis-(O-geranylgeranyl)-sn-glycerol 1-phosphate => 2,3-Bis-(O-phytanyl)-sn-glycerol 1-phosphate. 2,3-Bis-(O-phytanyl)-sn-glycerol 1-phosphate + 8 NAD+ <=> 2,3-Bis-(O-geranylgeranyl)-sn-glycerol 1-phosphate + 8 NADH + 8 H+ (R10325, EC 1.3.1.101). Catalysed by digeranylgeranylglycerophospholipid reductase: A3L02_00260.
* 2,3-Bis-(O-geranylgeranyl)-sn-glycerol 1-phosphate => 2,3-Bis-(O-phytanyl)-sn-glycerol 1-phosphate. 2,3-Bis-(O-phytanyl)-sn-glycerol 1-phosphate + 8 NADP+ <=> 2,3-Bis-(O-geranylgeranyl)-sn-glycerol 1-phosphate + 8 NADPH + 8 H+ (R10326, EC 1.3.1.101). Catalysed by digeranylgeranylglycerophospholipid reductase: A3L02_00260.
* 2,3-Bis-(O-geranylgeranyl)-sn-glycerol 1-phosphate => 2,3-Bis-(O-phytanyl)-sn-glycerol 1-phosphate. 2,3-Bis-(O-phytanyl)-sn-glycerol 1-phosphate + Acceptor <=> 2,3-Bis-(O-geranylgeranyl)-sn-glycerol 1-phosphate + Reduced acceptor (R10331, EC 1.3.7.11). Catalysed by digeranylgeranylglycerophospholipid reductase: A3L02_00260.
* Glycerone phosphate => sn-Glycerol 1-phosphate. sn-Glycerol 1-phosphate + NADP+ <=> Glycerone phosphate + NADPH + H+ (R05680, EC 1.1.1.261). Catalysed by glycerol-1-phosphate dehydrogenase [NAD(P)+]: egsA.
* sn-Glycerol 3-phosphate <=> Glycerone phosphate. sn-Glycerol 3-phosphate + FAD <=> Glycerone phosphate + FADH2 (R00848, EC 1.1.5.3). Catalysed by glycerol-3-phosphate dehydrogenase: A3L02_06460.
* sn-Glycero-3-phosphoethanolamine => Ethanolamine + sn-Glycerol 3-phosphate. sn-Glycero-3-phosphoethanolamine + H2O <=> Ethanolamine + sn-Glycerol 3-phosphate (R01470, EC 3.1.4.46). Catalysed by glycerophosphoryl diester phosphodiesterase: A3L02_09720, A3L02_09725.
